A0A0G2JYK8
Organism: Rattus norvegicus (translated from human by orthology)
Evidence: text mining, prediction, high-throughput screens or automatic expansion of pathway diagrams; not curated as such by hand
Identifier: A0A0G2JYK8

Text-mined or predicted regulation:
A0A8I5ZW83 induces transcription of A0A0G2JYK8 [GEREDB; PMID 14647409]
Gli2 represses transcription of A0A0G2JYK8 [TFactS, DoRothEA confidence D; PMID 14691458]
Jun (Transcription factor Jun) represses transcription of A0A0G2JYK8 [ExTRI, GEREDB, RegNetwork, TRED, DoRothEA confidence D; PMID 9129155]
Transcription factors without a cited paper, each regulates transcription of A0A0G2JYK8: A0A8I5ZMQ8, Foxa1, Gata2, Gata3, Runx1, Tal1, Tfap2c [PAZAR, DoRothEA confidence D]; Fos [JASPAR, PAZAR, DoRothEA confidence C]; Nfkb1, Pou2f1 [RegNetwork, TRED, DoRothEA confidence D]
Transcription factors without a cited paper, each induces transcription of A0A0G2JYK8: Sp1 [TFactS, TRRD, DoRothEA confidence D]